AGORA2 Shewanella halifaxensis HAW EB4: Propanoate metabolism
Organism: Shewanella halifaxensis HAW EB4
9 reactions and 16 genes.

1. Acetoacetyl Coenzyme A:Acetate Coa-Transferase (AACOAT), EC 6.2.1.16
   Acetoacetate + ATP + CoA => Acetoacetyl-CoA + AMP + Diphosphate  (cytosol)
   Genes: (Shewanella_halifaxensis_HAW_EB4__.RAST.CDS.2240 or Shewanella_halifaxensis_HAW_EB4__.RAST.CDS.68 or Shewanella_halifaxensis_HAW_EB4__.RAST.CDS.2243 or Shewanella_halifaxensis_HAW_EB4__.RAST.CDS.417 or Shewanella_halifaxensis_HAW_EB4__.RAST.CDS.1953 or Shewanella_halifaxensis_HAW_EB4__.RAST.CDS.3636) and Shewanella_halifaxensis_HAW_EB4__.RAST.CDS.3096

2. 2-Oxobutanoate formate lyase (OBTFL), EC 2.3.1.54
   2-Oxobutanoate + CoA => Formate + Propanoyl-CoA  (cytosol)
   Genes: Shewanella_halifaxensis_HAW_EB4__.RAST.CDS.2774

3. 2-Methylcitrate Synthase (MCITS), EC 2.3.3.5
   H2O + Oxaloacetate + Propanoyl-CoA => 2-methylcitrate(3-) + CoA + H+  (cytosol)
   Genes: Shewanella_halifaxensis_HAW_EB4__.RAST.CDS.2089

4. 2-methylcitrate dehydratase (MCITD), EC 4.2.1.79
   2-methylcitrate(3-) => (Z)-but-2-ene-1,2,3-tricarboxylate + H2O  (cytosol)
   Genes: Shewanella_halifaxensis_HAW_EB4__.RAST.CDS.2090

5. 2-methylisocitrate dehydratase (MICITD), EC 4.2.1.99
   (Z)-but-2-ene-1,2,3-tricarboxylate + H2O => (2S,3R)-3-hydroxybutane-1,2,3-tricarboxylate  (cytosol)

6. methylisocitrate lyase (MCITL2), EC 4.1.3.30
   (2S,3R)-3-hydroxybutane-1,2,3-tricarboxylate <=> Pyruvate + Succinate  (cytosol)
   Genes: Shewanella_halifaxensis_HAW_EB4__.RAST.CDS.2088

7. Phosphate acetyltransferase (PTA2), EC 2.3.1.8
   phosphate + Propanoyl-CoA => CoA + Propanoyl phosphate  (cytosol)
   Genes: Shewanella_halifaxensis_HAW_EB4__.RAST.CDS.2926 or Shewanella_halifaxensis_HAW_EB4__.RAST.CDS.2778

8. Propionate kinase (PPAKr), EC 2.7.2.1
   ADP + Propanoyl phosphate <=> ATP + Propionate  (cytosol)
   Genes: Shewanella_halifaxensis_HAW_EB4__.RAST.CDS.2777 or Shewanella_halifaxensis_HAW_EB4__.RAST.CDS.2927

9. Acetate Coenzyme A Ligase (ADP-Forming) (ACCOAL), EC 6.2.1.13
   ATP + CoA + Propionate => ADP + phosphate + Propanoyl-CoA  (cytosol)
   Genes: Shewanella_halifaxensis_HAW_EB4__.RAST.CDS.1810 and unknown gene

Genes: Shewanella_halifaxensis_HAW_EB4__.RAST.CDS.2240, Shewanella_halifaxensis_HAW_EB4__.RAST.CDS.68, Shewanella_halifaxensis_HAW_EB4__.RAST.CDS.2243, Shewanella_halifaxensis_HAW_EB4__.RAST.CDS.417, Shewanella_halifaxensis_HAW_EB4__.RAST.CDS.1953, Shewanella_halifaxensis_HAW_EB4__.RAST.CDS.3636, Shewanella_halifaxensis_HAW_EB4__.RAST.CDS.3096, Shewanella_halifaxensis_HAW_EB4__.RAST.CDS.1810, Shewanella_halifaxensis_HAW_EB4__.RAST.CDS.2090, Shewanella_halifaxensis_HAW_EB4__.RAST.CDS.2088, Shewanella_halifaxensis_HAW_EB4__.RAST.CDS.2089, Shewanella_halifaxensis_HAW_EB4__.RAST.CDS.2774, Shewanella_halifaxensis_HAW_EB4__.RAST.CDS.2777, Shewanella_halifaxensis_HAW_EB4__.RAST.CDS.2927, Shewanella_halifaxensis_HAW_EB4__.RAST.CDS.2926, Shewanella_halifaxensis_HAW_EB4__.RAST.CDS.2778